Pathway: Degradation of flavonoids - Stutzerimonas frequens
KEGG pathway psed00946
Organism: Stutzerimonas frequens (Prokaryotes > Bacteria > other Gammaproteobacteria > Stutzerimonas)
Projected from a reference pathway through KEGG orthologs, so not all of it need apply to this organism.
Only part of this genome's gene assignments is listed here.
Class: Metabolism > Biosynthesis of other secondary metabolites

[Reactions]
* Daidzin => Daidzein. Daidzin + H2O <=> Daidzein + beta-D-Glucose (R13051, EC 3.2.1.21). Catalysed by beta-glucosidase: DM292_05085.
* Genistin => Genistein. Genistin + H2O <=> Genistein + beta-D-Glucose (R13052, EC 3.2.1.21). Catalysed by beta-glucosidase: DM292_05085.
* Isoquercitrin => Quercetin. Isoquercitrin + H2O <=> Quercetin + beta-D-Glucose (R13065, EC 3.2.1.21). Catalysed by beta-glucosidase: DM292_05085.
* Naringenin 7-O-beta-D-glucoside => Naringenin. Naringenin 7-O-beta-D-glucoside + H2O <=> Naringenin + beta-D-Glucose (R13081, EC 3.2.1.21). Catalysed by beta-glucosidase: DM292_05085.
